Riboflavin metabolism in unclassified Coprococcus (metagenomic species pangenome msp_0945)
Subsystem of Gut microbiome atlas model msp_0945, a genome-scale metabolic model of unclassified Coprococcus (metagenomic species pangenome msp_0945). It holds 10 reactions.
The model file names no subsystems; reactions are grouped by the subsystem or pathway that their identifiers have in BiGG, VMH, KEGG or MetaCyc, so a group may be only a fragment of its pathway.

1. GTP 7,8-8,9-dihydrolase (pyrophosphate-forming), EC 3.5.4.25
   3 H2O + GTP → PPi + Formate + H+ + 2,5-Diamino-6-(5'-phosphoribosylamino)-4-pyrimidineone  (cytosol)

2. 2,5-Diamino-6-hydroxy-4-(5-phosphoribosylamino)-pyrimidine, EC 3.5.4.26
   H2O + H+ + 2,5-Diamino-6-(5'-phosphoribosylamino)-4-pyrimidineone → NH3 + 5-Amino-6--5-phosphoribosylaminouracil  (cytosol)

3. 5-amino-6-(5-phosphoribitylamino)uracil:NADP+ 1'-oxidoreductase, EC 1.1.1.193
   NADPH + H+ + 5-Amino-6--5-phosphoribosylaminouracil → NADP + 5-Amino-6--5-phosphoribitylaminouracil  (cytosol)

4. pyrimidine phosphatase, EC 3.1.3.-
   H2O + 5-Amino-6--5-phosphoribitylaminouracil → Phosphate + H+ + 4--1-D-Ribitylamino-5-aminouracil  (cytosol)

5. 6,7-Dimethyl-8-(1-D-ribityl)lumazine:6,7-dimethyl-8-(1-D-ribityl), EC 2.5.1.9
   4--1-D-Ribitylamino-5-aminouracil + 3-4-dihydroxy-2-butanone4-phosphate ⇌ 2 H2O + Phosphate + H+ + 6-7-Dimethyl-8--1-D-ribityllumazine  (cytosol)

6. 6,7-Dimethyl-8-(1-D-ribityl)lumazine:6,7-dimethyl-8-(1-D-ribityl), EC 2.5.1.9
   2 6-7-Dimethyl-8--1-D-ribityllumazine → Riboflavin + 4--1-D-Ribitylamino-5-aminouracil  (cytosol)

7. ATP:riboflavin 5'-phosphotransferase, EC 2.7.1.26
   ATP + Riboflavin → ADP + FMN  (cytosol)

8. FAD nucleotidohydrolase, EC 3.6.1.9, 3.6.1.18
   AMP + FMN → H2O + FAD  (cytosol)

9. ATP:FMN adenylyltransferase, EC 2.7.7.2
   ATP + FMN → PPi + FAD  (cytosol)

10. 3,4-Dihydroxy-2-butanone 4-phosphate synthase, EC 4.1.99.12
   D-Ribulose5-phosphate → Formate + H+ + 3-4-dihydroxy-2-butanone4-phosphate  (cytosol)